Carbon fixation in photosynthetic organisms in Ustilago maydis (strain 521 / FGSC 9021)
Subsystem of Path2Models BMID000000141258, a genome-scale metabolic model of Ustilago maydis (strain 521 / FGSC 9021). It holds 18 reactions and 17 genes.
The model assigns no subsystems; reactions are grouped by the KEGG pathway of their KEGG reaction, so a group may be only a fragment of its pathway. Arrows are two-way because the pipeline did not curate directions.

1. D-fructose-1,6-bisphosphate D-glyceraldehyde-3-phosphate-lyase (glycerone-phosphate-forming), EC 4.1.2.13
   D-fructofuranose 1,6-bisphosphate(4-) ⇌ D-glyceraldehyde 3-phosphate + glycerone phosphate  (intracellular)
   Genes: UM00674_1
   KEGG R01068, R01070

2. D-glyceraldehyde-3-phosphate:NAD+ oxidoreductase (phosphorylating), EC 1.2.1.12, 1.2.1.13, 1.2.1.59
   H(+) + NADH(2-) + 3-phosphonato-D-glyceroyl phosphate(4-) ⇌ D-glyceraldehyde 3-phosphate + NAD(+) + phosphate  (intracellular)
   Genes: UM02491_1
   KEGG R01061

3. D-glyceraldehyde-3-phosphate aldose-ketose-isomerase, EC 5.3.1.1
   glycerone phosphate ⇌ D-glyceraldehyde 3-phosphate  (intracellular)
   Genes: UM03299_1
   KEGG R01015

4. Sedoheptulose-7-phosphate:D-glyceraldehyde-3-phosphate glycolaldehyde transferase, EC 2.2.1.1
   sedoheptulose 7-phosphate(2-) + D-glyceraldehyde 3-phosphate ⇌ D-xylulose 5-phosphate(2-) + D-ribose 5-phosphate  (intracellular)
   Genes: UM04967_1
   KEGG R01641

5. D-ribose-5-phosphate aldose-ketose-isomerase, EC 5.3.1.20, 5.3.1.6
   D-ribulose 5-phosphate(2-) ⇌ D-ribose 5-phosphate  (intracellular)
   Genes: UM03103_1 or UM04159_1
   KEGG R01056

6. D-Ribulose-5-phosphate 3-epimerase, EC 5.1.3.1
   D-xylulose 5-phosphate(2-) ⇌ D-ribulose 5-phosphate(2-)  (intracellular)
   Genes: UM04797_1
   KEGG R01529

7. D-Fructose 6-phosphate:D-glyceraldehyde-3-phosphate glycolaldehyde transferase, EC 2.2.1.1
   D-xylulose 5-phosphate(2-) + D-erythrose 4-phosphate(2-) ⇌ D-glyceraldehyde 3-phosphate + beta-D-fructofuranose 6-phosphate(2-)  (intracellular)
   Genes: UM04967_1
   KEGG R01067, R01830

8. D-glyceraldehyde-3-phosphate:NADP+ oxidoreductase (phosphorylating), EC 1.2.1.13, 1.2.1.59
   H(+) + 3-phosphonato-D-glyceroyl phosphate(4-) + NADPH ⇌ NADP(+) + D-glyceraldehyde 3-phosphate + phosphate  (intracellular)
   Genes: UM02491_1
   KEGG R01063

9. (S)-Malate:NADP+ oxidoreductase(oxaloacetate-decarboxylating), EC 1.1.1.38, 1.1.1.39, 1.1.1.40, 4.1.1.3
   CO(2) + pyruvate + NADPH ⇌ NADP(+) + (S)-malate  (intracellular)
   Genes: UM02307_1
   KEGG R00216

10. (S)-malate:NAD+ oxidoreductase, EC 1.1.1.299, 1.1.1.37, 1.1.1.38
   H(+) + NADH(2-) + oxaloacetate ⇌ NAD(+) + (S)-malate  (intracellular)
   Genes: UM00403_1 or UM04919_1
   KEGG R00342

11. (S)-malate:NAD+ oxidoreductase (decarboxylating), EC 1.1.1.38, 1.1.1.39, 1.1.1.40, 4.1.1.3
   NAD(+) + (S)-malate ⇌ NADH(2-) + CO(2) + pyruvate  (intracellular)
   Genes: UM02307_1
   KEGG R00214

12. ATP:oxaloacetate carboxy-lyase (transphosphorylating;phosphoenolpyruvate-forming), EC 4.1.1.49
   CO(2) + ADP + phosphoenolpyruvate ⇌ ATP + oxaloacetate  (intracellular)
   Genes: UM05130_1
   KEGG R00341

13. L-Aspartate:2-oxoglutarate aminotransferase, EC 2.6.1.1
   oxaloacetate + L-glutamate ⇌ 2-oxoglutarate + L-aspartate(1-)  (intracellular)
   Genes: UM00595_1 or UM04562_1
   KEGG R00355

14. L-Alanine:2-oxoglutarate aminotransferase, EC 2.6.1.2
   pyruvate + L-glutamate ⇌ 2-oxoglutarate + L-alanine zwitterion  (intracellular)
   Genes: UM02621_1 or UM00595_1 or UM04562_1
   KEGG R00258

15. phosphate:oxaloacetate carboxy-lyase (adding phosphate;phosphoenolpyruvate-forming), EC 4.1.1.31
   H(+) + oxaloacetate + phosphate ⇌ CO(2) + H2O + phosphoenolpyruvate  (intracellular)
   Genes: UM05130_1
   KEGG R00345

16. D-Fructose-1,6-bisphosphate 1-phosphohydrolase, EC 3.1.3.11
   H2O + D-fructofuranose 1,6-bisphosphate(4-) ⇌ beta-D-fructofuranose 6-phosphate(2-) + phosphate  (intracellular)
   Genes: UM02703_1 or UM02512_1
   KEGG R00762, R04780

17. Sedoheptulose 1,7-bisphosphate D-glyceraldehyde-3-phosphate-lyase, EC 4.1.2.-, 4.1.2.13
   D-erythrose 4-phosphate(2-) + glycerone phosphate ⇌ sedoheptulose 1,7-bisphosphate(4-)  (intracellular)
   Genes: UM00674_1
   KEGG R01829

18. ATP:3-phospho-D-glycerate 1-phosphotransferase, EC 2.7.2.3
   3-phosphonato-D-glyceroyl phosphate(4-) + ADP ⇌ 3-phospho-D-glycerate + ATP  (intracellular)
   Genes: UM04871_1
   KEGG R01512

Genes: UM00674_1, UM02491_1, UM03299_1, UM02703_1, UM02512_1, UM04871_1, UM05130_1, UM00403_1, UM04919_1, UM04967_1, UM03103_1, UM04159_1, UM04797_1, UM00595_1, UM04562_1, UM02307_1, UM02621_1